A KEGG organism pathway
Organism: Corynebacterium endometrii (Prokaryotes > Bacteria > Actinomycetota > Corynebacterium)
Projected from a reference pathway through KEGG orthologs, so not all of it need apply to this organism.

[Genes]
* rng (CENDO_08755): Ribonuclease G [K08300; EC 3.1.26.12]
* eno (CENDO_04045): Enolase [K01689; EC 4.2.1.11]
* pnp (CENDO_06945): Polyribonucleotide nucleotidyltransferase [K00962; EC 2.7.7.8]
* deaD (CENDO_04615): ATP-dependent RNA helicase DeaD [K05592; EC 5.6.2.7]
* CENDO_04740: hypothetical protein [K03628]
* CENDO_06915: Putative ribonuclease J [K12574; EC 3.1.-.-]
* dnaK (CENDO_10360): Chaperone protein DnaK [K04043]
* groL1 (CENDO_02275): 60 kDa chaperonin 1 [K04077; EC 5.6.1.7]
* groL2 (CENDO_10070): 60 kDa chaperonin 1 [K04077; EC 5.6.1.7]
* CENDO_03860: Polyphosphate kinase 2 (PPK2) [K22468; EC 2.7.4.34]
* CENDO_10055: Polyphosphate kinase 2 (PPK2) [K22468; EC 2.7.4.34]
* cca (CENDO_11155): CCA-adding enzyme [K00974; EC 2.7.7.72, 3.1.3.-, 3.1.4.-]

Name of this pathway: RNA degradation - Corynebacterium endometrii
KEGG pathway cee03018
Class: Genetic Information Processing > Folding, sorting and degradation
